A KEGG organism pathway
Organism: Ornithodoros turicata (relapsing fever tick) (Eukaryotes > Animals > other Arthropods > Chelicerates)
Projected from a reference pathway through KEGG orthologs, so not all of it need apply to this organism.
Only part of this genome's gene assignments is listed here.

[Interactions and regulation (reference wiring, genes placed by orthology)]
  Rab5 binds Pi3K59F.

[Genes]
  Pi3K59F (135388820): phosphatidylinositol 3-kinase [K00914; EC 2.7.1.137]
  135369691: phosphatidylinositol-4,5-bisphosphate 3-kinase catalytic subunit alpha/beta/delta [K00922; EC 2.7.1.153]
  135375132: dynamin-1-like isoform X1 [K01528; EC 3.6.5.5]
  135385938: V-type H+-transporting ATPase subunit A [K02145; EC 7.1.2.2]
  VhaAC39-1 (135378608): V-type H+-transporting ATPase subunit d [K02146]
  Vha55 (135377326): V-type H+-transporting ATPase subunit B [K02147]
  Vha44 (135390928): V-type H+-transporting ATPase subunit C [K02148]
  135397208: V-type H+-transporting ATPase subunit D [K02149]
  Vha26 (135401230): V-type H+-transporting ATPase subunit E [K02150]
  Vha14-1 (135385728): V-type H+-transporting ATPase subunit F [K02151]
  Vha100-1 (135386367): V-type H+-transporting ATPase subunit a [K02154]
  135394791: V-type H+-transporting ATPase 16kDa proteolipid subunit [K02155]
  135367396: ras-related protein ced-10-like [K04392]
  mys (135366919): integrin beta 1 [K05719]
  Rab5 (135388698): Ras-related protein Rab-5B [K07888]
  135399145: Ras-related protein Rab-7A [K07897; EC 3.6.5.2]
  Atg5 (135388230): autophagy-related protein 5 [K08339]
  Atg3 (135366952): ubiquitin-like-conjugating enzyme ATG3 [K08343]
  Vamp7 (135398888): vesicle-associated membrane protein 7 [K08515]
  Sec22 (135368674): vesicle transport protein SEC22 [K08517]
  Sec61beta (135388915): protein transport protein SEC61 subunit beta [K09481]
  135385346: dynein cytoplasmic 1 intermediate chain [K10415]
  135400746: uncharacterized protein LOC135400746 [K10418]
  135378199: dynein light chain roadblock-type [K10419]
  Dlc90F (135371588): dynein light chain Tctex-type 1/3 [K10420]
  135392212: dynactin 5 [K10427]
  DCTN6-p27 (135385708): dynactin 6 [K10428]
  Sec61alpha (135400346): protein transport protein SEC61 subunit alpha [K10956]
  superdeath (135385823): aminopeptidase N [K11140; EC 3.4.11.2]
  Nos (135370367): nitric-oxide synthase, brain [K13240; EC 1.14.13.39]
  135369964: vesicle-associated membrane protein 2 [K13504]
  Arp1 (135377354): centractin [K16575]
  car (135370828): vacuolar protein sorting-associated protein 33A [K20182]
  135370989: voltage-gated hydrogen channel 1 [K22644]

The pathway described above: Phagosome - Ornithodoros turicata (relapsing fever tick)
KEGG pathway oti04145
Class: Cellular Processes > Transport and catabolism
